Pantothenate and CoA biosynthesis - Cryptococcus depauperatus
KEGG pathway cdep00770
Organism: Cryptococcus depauperatus (Eukaryotes > Fungi > Basidiomycetes > Tremellomycetes)
The steps and any description are KEGG's general ones. This genome's genes are matched to them by orthology.
Class: Metabolism > Metabolism of cofactors and vitamins

[Coenzyme A biosynthesis, pantothenate => CoA (module M00120, partly present)]
(1) Pantothenate => D-4'-Phosphopantothenate. ATP + Pantothenate <=> ADP + D-4'-Phosphopantothenate (R03018, EC 2.7.1.33). Catalysed by type II pantothenate kinase: L203_105559 (91089768).
(2) D-4'-Phosphopantothenate => (R)-4'-Phosphopantothenoyl-L-cysteine. ATP + D-4'-Phosphopantothenate + L-Cysteine <=> AMP + Diphosphate + (R)-4'-Phosphopantothenoyl-L-cysteine (R04230, EC 6.3.2.51). Catalysed by phosphopantothenate---cysteine ligase (ATP): L203_101095 (91085309).
(3) (R)-4'-Phosphopantothenoyl-L-cysteine => Pantetheine 4'-phosphate. (R)-4'-Phosphopantothenoyl-L-cysteine <=> Pantetheine 4'-phosphate + CO2 (R03269, EC 4.1.1.36). Catalysed by phosphopantothenoylcysteine decarboxylase: L203_103536 (91087747).
(4) Pantetheine 4'-phosphate <=> Dephospho-CoA. Reaction R03035. No gene is listed for this step.
(5) Dephospho-CoA => CoA. ATP + Dephospho-CoA <=> ADP + CoA (R00130, EC 2.7.1.24). Catalysed by dephospho-CoA kinase: L203_101003 (91085217).

[Pantothenate biosynthesis, valine/L-aspartate => pantothenate (module M00119, partly present)]
(1) L-Valine <=> 3-Methyl-2-oxobutanoic acid. L-Valine + 2-Oxoglutarate <=> 3-Methyl-2-oxobutanoic acid + L-Glutamate (R01214, EC 2.6.1.42). Catalysed by branched-chain amino acid aminotransferase: L203_106045 (91090253).
(2) 3-Methyl-2-oxobutanoic acid => 2-Dehydropantoate. Reaction R01226. No gene is listed for this step.
(3) 2-Dehydropantoate <=> (R)-Pantoate. (R)-Pantoate + NADP+ <=> 2-Dehydropantoate + NADPH + H+ (R02472, EC 1.1.1.169). Catalysed by 2-dehydropantoate 2-reductase: L203_102402 (91086614), L203_103140 (91087351).
(4) New starting compound: L-Aspartate => beta-Alanine. Reaction R00489. No gene is listed for this step.
(5) (R)-Pantoate + beta-Alanine => Pantothenate. ATP + (R)-Pantoate + beta-Alanine <=> AMP + Diphosphate + Pantothenate (R02473, EC 6.3.2.1). Catalysed by pantoate--beta-alanine ligase: L203_102191 (91086403).

[Further reactions]
* 3-Aminopropanal => beta-Alanine. 3-Aminopropanal + NAD+ + H2O <=> beta-Alanine + NADH + H+ (R00904, EC 1.2.1.3). Catalysed by aldehyde dehydrogenase (NAD+): L203_101206 (91085420), L203_103783 (91087993), L203_106424 (91090632).
* CoA + Apo-[acyl-carrier protein] => Acyl-carrier protein + Adenosine 3',5'-bisphosphate. CoA + Apo-[acyl-carrier protein] <=> Adenosine 3',5'-bisphosphate + Acyl-carrier protein (R01625, EC 2.7.8.7, 2.7.8.-). Catalysed by holo-[acyl-carrier protein] synthase: L203_100087 (91084303); 4'-phosphopantetheinyl transferase: L203_101544 (91085757).
* Pyruvate => (S)-2-Acetolactate. (S)-2-Acetolactate + CO2 <=> 2 Pyruvate (R00226, EC 2.2.1.6). Catalysed by acetolactate synthase I/II/III large subunit: L203_103520 (91087731); acetolactate synthase I/III small subunit: L203_105788 (91089997).
* (S)-2-Acetolactate => (R)-2,3-Dihydroxy-3-methylbutanoate. (R)-2,3-Dihydroxy-3-methylbutanoate + NADP+ <=> (S)-2-Acetolactate + NADPH + H+ (R04439, EC 1.1.1.86). Catalysed by ketol-acid reductoisomerase: L203_103057 (91087268).
* (R)-2,3-Dihydroxy-3-methylbutanoate => 3-Methyl-2-oxobutanoic acid. (R)-2,3-Dihydroxy-3-methylbutanoate <=> 3-Methyl-2-oxobutanoic acid + H2O (R04441, EC 4.2.1.9). Catalysed by dihydroxy-acid dehydratase: L203_105756 (91089965).
* Pantetheine => Pantetheine 4'-phosphate. ATP + Pantetheine <=> ADP + Pantetheine 4'-phosphate (R02971, EC 2.7.1.33). Catalysed by type II pantothenate kinase: L203_105559.
* N-((R)-Pantothenoyl)-L-cysteine => (R)-4'-Phosphopantothenoyl-L-cysteine. ATP + N-((R)-Pantothenoyl)-L-cysteine <=> ADP + (R)-4'-Phosphopantothenoyl-L-cysteine (R04391, EC 2.7.1.33). Catalysed by type II pantothenate kinase: L203_105559.

[Modules complete in this genome]
* Valine/isoleucine biosynthesis, pyruvate => valine / 2-oxobutanoate => isoleucine (M00019)
